Carbohydrate-active enzymes of one genome, by CAZy family (locus or protein name [GenBank protein]).
Glycoside Hydrolases (GH) in 44 proteins; GlycosylTransferases (GT) in 31 proteins; Carbohydrate Esterases (CE) in 4 proteins; Auxiliary Activitys (AA) in 1 proteins; Carbohydrate-Binding Modules (CBM) in 17 proteins

GH1
  A9258_10010 [ANR99934.1]
GH2
  A9258_21235 [ANS02050.1]
  A9258_00960 (LacZ) [ANR98295.1]
GH3
  A9258_08275 [ANR99615.1]
GH4
  A9258_21680 [ANS02129.1]
GH9
  A9258_05970 [ANR99183.1]
GH13
  A9258_18020 [ANS01441.1]
  A9258_15715 [ANS01011.1]
  A9258_16115 [ANS01091.1]
  A9258_05560 [ANR99119.1]
  A9258_19735 [ANS01766.1]
  A9258_02355 [ANR98546.1]
GH20
  A9258_14100 [ANS00700.1]
  A9258_05960 [ANR99181.1]
GH23
  A9258_11850 [ANS00277.1]
  A9258_13950 [ANS00673.1]
  A9258_02525 [ANR98573.1]
  A9258_15720 [ANS01012.1]
  A9258_20475 [ANS02332.1]
  A9258_17435 [ANS01331.1]
  A9258_12850 [ANS00462.1]
GH23+CBM50+CBM50+CBM50
  A9258_13920 [ANS00667.1]
GH32
  A9258_06625 [ANR99308.1]
GH36
  A9258_12295 [ANS00366.1]
  A9258_18185 [ANS01473.1]
GH63
  A9258_05880 [ANR99165.1]
GH73
  A9258_07295 [ANR99437.1]
GH77
  A9258_03395 [ANR98724.1]
GH84
  A9258_14380 [ANS00756.1]
GH102
  A9258_11310 [ANS00178.1]
GH103
  A9258_10225 [ANR99967.1]
  A9258_05145 [ANR99038.1]
  A9258_14040 [ANS00688.1]
GH108
  A9258_14680 [ANS00815.1]
GHnc
  A9258_19150 [ANS01655.1]
  A9258_18715 [ANS01571.1]
  A9258_10910 [ANS00100.1]
GT1
  A9258_17775 [ANS01399.1]
  A9258_05040 [ANR99019.1]
GT2
  A9258_07000 [ANR99380.1]
  A9258_16100 [ANS01088.1]
  A9258_17250 [ANS01295.1]
  A9258_21405 [ANS02078.1]
  A9258_04485 [ANR98917.1]
GT4
  A9258_07075 [ANR99394.1]
  A9258_07055 [ANR99390.1]
GT4+CE4
  A9258_00500 [ANR98209.1]
GT5
  A9258_02450 [ANR98560.1]
GT9
  A9258_00255 [ANS02200.1]
  A9258_21410 [ANS02079.1]
  A9258_00520 [ANR98212.1]
  A9258_21400 [ANS02077.1]
GT19
  A9258_16245 [ANS01115.1]
GT25
  A9258_00510 [ANR98210.1]
GT28
  A9258_02040 [ANR98490.1]
GT30
  A9258_21395 [ANS02076.1]
GT35
  A9258_11745 [ANS00257.1]
GT51
  A9258_13260 [ANS00538.1]
  A9258_03830 [ANR98809.1]
  A9258_05445 [ANR99096.1]
  A9258_10195 [ANR99961.1]
GT83
  A9258_17265 [ANS01298.1]
GT104
  A9258_05290 [ANR99066.1]
GT119
  A9258_02035 [ANR98489.1]
  A9258_05150 [ANR99039.1]
GT121
  A9258_00505 [ANS02203.1]
GTnc
  A9258_13175 (fragment) [ANS00522.1]
  A9258_16110 [ANS01090.1]
CE9
  A9258_18175 [ANS01471.1]
  A9258_14115 [ANS00703.1]
CE11
  A9258_02065 [ANR98495.1]
AA10+CBM73
  A9258_19170 [ANS01659.1]
CBM5+GH19+CBM73
  A9258_17310 [ANS01307.1]
CBM34+GH13
  A9258_00715 [ANR98248.1]
CBM41+CBM48+GH13
  A9258_19075 [ANS01640.1]
CBM48+GH13
  A9258_11570 [ANS00222.1]
  A9258_03400 [ANR98725.1]
  A9258_03405 [ANR98726.1]
CBM50
  A9258_17605 [ANS01365.1]
  A9258_20990 [ANS02002.1]
CBM50+CBM50
  A9258_18060 [ANS01448.1]
CBM73+GH18+CBM5
  A9258_04255 [ANR98872.1]
CBMnc
  A9258_00185 [ANR98154.1]
  A9258_18865 [ANS01600.1]

Together, these records describe Aeromonas hydrophila GYK1.